A KEGG organism pathway
Organism: Deefgea tanakiae (Prokaryotes > Bacteria > Betaproteobacteria > Deefgea)
The steps and any description are KEGG's general ones. This genome's genes are matched to them by orthology.

## Reaction sequence 1 (genes listed for only part of it)
1. GTP => 2,5-Diamino-6-(5-phospho-D-ribosylamino)pyrimidin-4(3H)-one. GTP + 4 H2O <=> Formate + 2,5-Diamino-6-(5-phospho-D-ribosylamino)pyrimidin-4(3H)-one + 2 Orthophosphate (R00425, EC 3.5.4.25). Catalysed by 3,4-dihydroxy 2-butanone 4-phosphate synthase / GTP cyclohydrolase II: ribB (K4H28_06705).
2. 2,5-Diamino-6-(5-phospho-D-ribosylamino)pyrimidin-4(3H)-one => 5-Amino-6-(5'-phosphoribosylamino)uracil. 2,5-Diamino-6-(5-phospho-D-ribosylamino)pyrimidin-4(3H)-one + H2O <=> 5-Amino-6-(5'-phosphoribosylamino)uracil + Ammonia (R03459, EC 3.5.4.26). Catalysed by diaminohydroxyphosphoribosylaminopyrimidine deaminase / 5-amino-6-(5-phosphoribosylamino)uracil reductase: ribD (K4H28_06720).
3. 5-Amino-6-(5'-phosphoribosylamino)uracil => 5-Amino-6-(5'-phospho-D-ribitylamino)uracil. 5-Amino-6-(5'-phospho-D-ribitylamino)uracil + NADP+ <=> 5-Amino-6-(5'-phosphoribosylamino)uracil + NADPH + H+ (R03458, EC 1.1.1.193). Catalysed by diaminohydroxyphosphoribosylaminopyrimidine deaminase / 5-amino-6-(5-phosphoribosylamino)uracil reductase: ribD.
4. 5-Amino-6-(5'-phospho-D-ribitylamino)uracil => 5-Amino-6-(1-D-ribitylamino)uracil. Reaction R07280. No gene is listed for this step.
5. New starting compound: D-Ribulose 5-phosphate => L-3,4-Dihydroxybutan-2-one 4-phosphate. D-Ribulose 5-phosphate <=> L-3,4-Dihydroxybutan-2-one 4-phosphate + Formate (R07281, EC 4.1.99.12). Catalysed by 3,4-dihydroxy 2-butanone 4-phosphate synthase / GTP cyclohydrolase II: ribB.
6. 5-Amino-6-(1-D-ribitylamino)uracil + L-3,4-Dihydroxybutan-2-one 4-phosphate => 6,7-Dimethyl-8-(D-ribityl)lumazine. 5-Amino-6-(1-D-ribitylamino)uracil + L-3,4-Dihydroxybutan-2-one 4-phosphate <=> 6,7-Dimethyl-8-(D-ribityl)lumazine + 2 H2O + Orthophosphate (R04457, EC 2.5.1.78). Catalysed by 6,7-dimethyl-8-ribityllumazine synthase: ribH (K4H28_06700).
7. 6,7-Dimethyl-8-(D-ribityl)lumazine => Riboflavin. 2 6,7-Dimethyl-8-(D-ribityl)lumazine <=> Riboflavin + 5-Amino-6-(1-D-ribitylamino)uracil (R00066, EC 2.5.1.9). Catalysed by riboflavin synthase: K4H28_06710.
8. Riboflavin => FMN. ATP + Riboflavin <=> ADP + FMN (R00549, EC 2.7.1.26). Catalysed by riboflavin kinase / FMN adenylyltransferase: K4H28_06595.
9. FMN => FAD. ATP + FMN <=> Diphosphate + FAD (R00161, EC 2.7.7.2). Catalysed by riboflavin kinase / FMN adenylyltransferase: K4H28_06595.

## Further reactions
Dimethylallyl phosphate + Reduced FMN => Prenylated FMNH2. Dimethylallyl phosphate + Reduced FMN <=> Prenylated FMNH2 + Orthophosphate (R11225, EC 2.5.1.129). Catalysed by flavin prenyltransferase: K4H28_02725.
Dimethylallyl diphosphate => Dimethylallyl phosphate. Dimethylallyl diphosphate + H2O <=> Dimethylallyl phosphate + Orthophosphate (R12896, EC 3.6.1.-). Catalysed by ADP-ribose diphosphatase: K4H28_10175.
Prenol => Dimethylallyl phosphate. Prenol + ATP <=> Dimethylallyl phosphate + ADP (R12897, EC 2.7.1.-). Catalysed by hydroxyethylthiazole kinase: thiM (K4H28_05385).

The pathway described above: Riboflavin metabolism - Deefgea tanakiae
KEGG pathway dtk00740
Class: Metabolism > Metabolism of cofactors and vitamins
